A KEGG organism pathway
Organism: Streptomyces chartreusis (Prokaryotes > Bacteria > Actinomycetota > Streptomyces)
The steps and any description are KEGG's general ones. This genome's genes are matched to them by orthology.

[Interactions and regulation (reference wiring, genes placed by orthology)]
* CP983_13850 [MMAB] activates Cob(II)alamin by binding.
* Cobamide coenzyme activates CP983_08535 [MUT]/CP983_08540 [MUT].
* Cobamide coenzyme binds meaB.
* meaB binds CP983_08535 [MUT]/CP983_08540 [MUT].

[Genes]
* CP983_13850: cob(I)yrinic acid a,c-diamide adenosyltransferase [K00798; EC 2.5.1.17]
* meaB (CP983_08545): methylmalonyl Co-A mutase-associated GTPase MeaB [K07588; EC 3.6.5.-]
* meaB (CP983_13755): methylmalonyl Co-A mutase-associated GTPase MeaB [K07588; EC 3.6.5.-]
* CP983_08535: methylmalonyl-CoA mutase [K01847; EC 5.4.99.2]
* CP983_08540: methylmalonyl-CoA mutase [K01847; EC 5.4.99.2]
* metH (CP983_34730): methionine synthase [K00548; EC 2.1.1.13]

This pathway is Cobalamin transport and metabolism - Streptomyces chartreusis.
KEGG pathway scha04980
Class: Organismal Systems > Digestive system
